Organism: Aquicoccus porphyridii. Proteins placed by automatic annotation (unreviewed entries).

Sub-pathway: L-ectoine from L-aspartate 4-semialdehyde
Step 1 of 3: diaminobutyrate--2-oxoglutarate transaminase (EC 2.6.1.76). Genes: ectB (FLO80_10645, A0A5A9ZCC6)
  L-2,4-diaminobutanoate + 2-oxoglutarate = L-aspartate 4-semialdehyde + L-glutamate [RHEA:11160]
Step 2 of 3: diaminobutyrate acetyltransferase (EC 2.3.1.178). Genes: ectA (FLO80_10650, A0A5A9ZCX4)
  L-2,4-diaminobutanoate + acetyl-CoA = (2S)-4-acetamido-2-aminobutanoate + CoA + H(+) [RHEA:16901]
Step 3 of 3: ectoine synthase (EC 4.2.1.108). Genes: ectC (FLO80_10640, A0A5A9ZCH0)
  (2S)-4-acetamido-2-aminobutanoate = L-ectoine + H2O [RHEA:17281]

Pathway: ectoine biosynthesis (amine and polyamine biosynthesis) in Aquicoccus porphyridii.
